Organism: Bordetella petrii DSM 12804. Proteins placed by automatic annotation (unreviewed entries).

Member: methylenetetrahydrofolate reductase (NADH) (EC 1.5.1.54); methylenetetrahydrofolate reductase [NAD(P)H] (EC 1.5.1.20). Genes: metF (Bpet4761, A9IGY2)
  (6S)-5-methyl-5,6,7,8-tetrahydrofolate + NAD(+) = (6R)-5,10-methylene-5,6,7,8-tetrahydrofolate + NADH + H(+) [RHEA:19821]

Pathway: tetrahydrofolate interconversion (one-carbon metabolism) in Bordetella petrii DSM 12804.
